Pathway: Carbapenem biosynthesis - Xanthomonas cucurbitae
KEGG pathway xcz00332
Organism: Xanthomonas cucurbitae (Prokaryotes > Bacteria > other Gammaproteobacteria > Xanthomonas)
Derived from the reference map by orthology, which does not show that the pathway is active here.
Only part of this genome's gene assignments is listed here.
Class: Metabolism > Biosynthesis of other secondary metabolites

Carbapenems are broad-spectrum beta-lactam antibiotics, which are often considered as the antibiotics of last resort. A naturally occurring carbapenem, thienamycin, was first discovered in Streptomyces cattleya. This diagram shows how a simple carbapenem, carbapenem-3-carboxylate, is synthesized from malonyl-CoA and pyrroline-5-carboxylate. For structurally complex carbapenems, such as thienamycin, olivanic acid, epi-thienamycin and carbapenems of the OA-6129 group, uncertainty remains about the mechanism and timing for the inversion of the C-5 carbapenam bridgehead, the desaturation of the C-2/C-3 bond and the attachment of the C-2 and C-6 side chains.

Reactions:
  L-Glutamate => L-Glutamyl 5-phosphate. ATP + L-Glutamate <=> ADP + L-Glutamyl 5-phosphate (R00239, EC 2.7.2.11). Catalysed by glutamate 5-kinase: proB (EBN15_10595).
  L-Glutamyl 5-phosphate => L-Glutamate 5-semialdehyde. L-Glutamate 5-semialdehyde + Orthophosphate + NADP+ <=> L-Glutamyl 5-phosphate + NADPH + H+ (R03313, EC 1.2.1.41). Catalysed by glutamate-5-semialdehyde dehydrogenase: EBN15_10600.
